Pathway: Mismatch repair - Bacillus haimaensis
KEGG pathway bham03430
Organism: Bacillus haimaensis (Prokaryotes > Bacteria > Bacilli > Bacillus)
Derived from the reference map by orthology, which does not show that the pathway is active here.
Only part of this genome's gene assignments is listed here.
Class: Genetic Information Processing > Replication and repair

DNA mismatch repair (MMR) is a highly conserved biological pathway that plays a key role in maintaining genomic stability. MMR corrects DNA mismatches generated during DNA replication, thereby preventing mutations from becoming permanent in dividing cells. MMR also suppresses homologous recombination and was recently shown to play a role in DNA damage signaling. Defects in MMR are associated with genome-wide instability, predisposition to certain types of cancer including HNPCC, resistance to certain chemotherapeutic agents, and abnormalities in meiosis and sterility in mammalian systems. The Escherichia coli MMR pathway has been extensively studied and is well characterized. In E. coli, the mismatch-activated MutS-MutL-ATP complex licenses MutH to incise the nearest unmethylated GATC sequence. UvrD and an exonuclease generate a gap. This gap is filled by pol III and DNA ligase. The GATC sites are then methylated by Dam. Several human MMR proteins have been identified based on their homology to E. coli MMR proteins. These include human homologs of MutS and MutL. Although E. coli MutS and MutL proteins are homodimers, human MutS and MutL homologs are heterodimers. The role of hemimethylated dGATC sites as a signal for strand discrimination is not conserved from E. coli to human. Human MMR is presumed to be nick-directed in vivo, and is thought to discriminate daughter and template strands using a strand-specific nick.

## Genes
ligA (ABN702_18335): DNA ligase (NAD+) [K01972; EC 6.5.1.2]
dnaE (ABN702_03010): DNA polymerase III subunit alpha [K02337; EC 2.7.7.7]
dnaN (ABN702_20300): DNA polymerase III subunit beta [K02338; EC 2.7.7.7]
holA (ABN702_04190): DNA polymerase III subunit delta [K02340; EC 2.7.7.7]
holB (ABN702_20100): DNA polymerase III subunit delta' [K02341; EC 2.7.7.7]
dnaX (ABN702_20175): DNA polymerase III subunit gamma/tau [K02343; EC 2.7.7.7]
ssb (ABN702_00015): single-strand DNA-binding protein [K03111]
ssb (ABN702_20400): single-strand DNA-binding protein [K03111]
ssb (ABN702_22730): single-strand DNA-binding protein [K03111]
mutS (ABN702_09760): DNA mismatch repair protein MutS [K03555]
mutL (ABN702_09755): DNA mismatch repair protein MutL [K03572]
xseA (ABN702_05125): exodeoxyribonuclease VII large subunit [K03601; EC 3.1.11.6]
ABN702_12980: ATP-dependent helicase [K03657; EC 5.6.2.4]
recJ (ABN702_03780): single-stranded-DNA-specific exonuclease [K07462; EC 3.1.-.-]
